MapMan bin: Solute transport > carrier-mediated transport > MFS superfamily > ATP:ADP antiporter (NTT)
Species: Setaria italica
Database: MapMan bin assignment (PLAZA 5.0)
Identifier: 24.2.2.14
Parent bin: Solute transport > carrier-mediated transport > MFS superfamily

Genes assigned to this bin (2):
- Seita.1G041300
- Seita.5G243600
